# Glycerolipid metabolism - Corynebacterium guangdongense
KEGG pathway cgf00561
Organism: Corynebacterium guangdongense (Prokaryotes > Bacteria > Actinomycetota > Corynebacterium)
Genes are placed on KEGG's reference pathway by orthology. The organism may not use every step.
Class: Metabolism > Lipid metabolism

## Sulfoquinovosyldiacylglycerol (SQDG) biosynthesis, glucose-1P => SQDG (module M01048, partly present)
1) D-Glucose 1-phosphate => UDP-glucose. Reaction R00289. No gene is listed for this step.
2) UDP-glucose => UDP-6-sulfoquinovose. UDP-glucose + Sulfite <=> UDP-6-sulfoquinovose + H2O (R05775, EC 3.13.1.1). Catalysed by UDP-sulfoquinovose synthase: CGUA_04295.
3) UDP-6-sulfoquinovose + 1,2-Diacyl-sn-glycerol => Sulfoquinovosyldiacylglycerol. UDP-6-sulfoquinovose + 1,2-Diacyl-sn-glycerol <=> Sulfoquinovosyldiacylglycerol + UDP (R06867). Catalysed by sulfoquinovosyltransferase: mgtA2 (CGUA_04290).

## Further reactions
1-Acyl-sn-glycerol 3-phosphate => Phosphatidate. Phosphatidate + CoA <=> 1-Acyl-sn-glycerol 3-phosphate + Acyl-CoA (R02241, EC 2.3.1.51). Catalysed by 1-acyl-sn-glycerol-3-phosphate acyltransferase: plsC1 (CGUA_08810).
1,2-Diacyl-sn-glycerol => Triacylglycerol. Triacylglycerol + CoA <=> 1,2-Diacyl-sn-glycerol + Acyl-CoA (R02251, EC 2.3.1.20). Catalysed by diacylglycerol O-acyltransferase / trehalose O-mycolyltransferase / mycolyltransferase Ag85: fbpB (CGUA_12395).
sn-Glycerol 3-phosphate => Glycerol. sn-Glycerol 3-phosphate + H2O <=> Glycerol + Orthophosphate (R00841, EC 3.1.3.21). Catalysed by glycerol-1-phosphatase: yutF (CGUA_06320).
Glycerol => sn-Glycerol 3-phosphate. ATP + Glycerol <=> ADP + sn-Glycerol 3-phosphate (R00847, EC 2.7.1.30). Catalysed by glycerol kinase: glpK (CGUA_12445).
D-Glyceraldehyde <=> D-Glycerate. D-Glyceraldehyde + NAD+ + H2O <=> D-Glycerate + NADH + H+ (R01752, EC 1.2.1.3). Catalysed by aldehyde dehydrogenase (NAD+): yfmT1 (CGUA_09380), geoB (CGUA_10395).
D-Glycerate => 2-Phospho-D-glycerate. D-Glycerate + ATP <=> 2-Phospho-D-glycerate + ADP (R08572, EC 2.7.1.165). Catalysed by glycerate 2-kinase: garK1 (CGUA_04875), garK2 (CGUA_08330).
Glycerol <=> D-Glyceraldehyde. Glycerol + NADP+ <=> D-Glyceraldehyde + NADPH + H+ (R01041, EC 1.1.1.2). Catalysed by alcohol dehydrogenase (NADP+): adhC2 (CGUA_00670).
